Pectin degradation in Orrella dioscoreae

Class: Glycan metabolism. Proteins placed by automatic annotation (unreviewed entries).

Other members. Genes: ODI_R1001 (A0A1C3JWU7)
